A KEGG organism pathway
Organism: Nissabacter sp. SGAir0207 (Prokaryotes > Bacteria > Enterobacteria > Nissabacter)
The steps and any description are KEGG's general ones. This genome's genes are matched to them by orthology.

## Genes
* rpoB (C1N62_16030): DNA-directed RNA polymerase subunit beta [K03043; EC 2.7.7.6]
* rpoC (C1N62_16025): DNA-directed RNA polymerase subunit beta' [K03046; EC 2.7.7.6]
* C1N62_01465: DNA-directed RNA polymerase subunit alpha [K03040; EC 2.7.7.6]
* C1N62_17210: DNA-directed RNA polymerase subunit omega [K03060; EC 2.7.7.6]

This pathway is RNA polymerase - Nissabacter sp. SGAir0207.
KEGG pathway nig03020
Class: Genetic Information Processing > Transcription
